A KEGG organism pathway
Organism: Pectobacterium peruviense (Prokaryotes > Bacteria > Enterobacteria > Pectobacterium)
Projected from a reference pathway through KEGG orthologs, so not all of it need apply to this organism.

Genes:
* nth (DUT67_10965): (GenBank) endonuclease III [K10773; EC 3.2.2.-, 4.2.99.18]
* ung (DUT67_06015): (GenBank) uracil-DNA glycosylase [K03648; EC 3.2.2.27]
* mutY (DUT67_17340): (GenBank) A/G-specific adenine glycosylase [K03575; EC 3.2.2.31]
* mutM (DUT67_21265): (GenBank) bifunctional DNA-formamidopyrimidine glycosylase/DNA-(apurinic or apyrimidinic site) lyase [K10563; EC 3.2.2.23, 4.2.99.18]
* nei (DUT67_15435): (GenBank) endonuclease VIII [K05522; EC 3.2.2.-, 4.2.99.18]
* DUT67_17805: DNA-3-methyladenine glycosylase [K01247; EC 3.2.2.21]
* DUT67_21580: DNA-3-methyladenine glycosylase I [K01246; EC 3.2.2.20]
* mug (DUT67_19030): (GenBank) G/U mismatch-specific DNA glycosylase [K03649; EC 3.2.2.28]
* xthA (DUT67_11215): (GenBank) exodeoxyribonuclease III [K01142; EC 3.1.11.2]
* nfo (DUT67_12820): (GenBank) deoxyribonuclease IV [K01151; EC 3.1.21.2]
* polA (DUT67_21890): (GenBank) DNA polymerase I [K02335; EC 2.7.7.7]
* recJ (DUT67_18500): (GenBank) single-stranded-DNA-specific exonuclease RecJ [K07462; EC 3.1.-.-]
* ligA (DUT67_04300): (GenBank) NAD-dependent DNA ligase LigA [K01972; EC 6.5.1.2]
* ligB (DUT67_21795): (GenBank) NAD-dependent DNA ligase LigB [K01972; EC 6.5.1.2]

This pathway is Base excision repair - Pectobacterium peruviense.
KEGG pathway ppeu03410
Class: Genetic Information Processing > Replication and repair

Base excision repair (BER) is the predominant DNA damage repair pathway for the processing of small base lesions, derived from oxidation and alkylation damages. BER is normally defined as DNA repair initiated by lesion-specific DNA glycosylases and completed by either of the two sub-pathways: short-patch BER where only one nucleotide is replaced and long-patch BER where 2-13 nucleotides are replaced. Each sub-pathway of BER relies on the formation of protein complexes that assemble at the site of the DNA lesion and facilitate repair in a coordinated fashion. This process of complex formation appears to provide an increase in specificity and efficiency to the BER pathway, thereby facilitating the maintenance of genome integrity by preventing the accumulation of highly toxic repair intermediates.
